Organism: Davidia involucrata
Source: MapMan bin assignment (PLAZA 5.0)

Genes assigned to this bin (3):
- Dinv09356
- Dinv18072
- Dinv36262

MapMan bin: Nutrient uptake > metal homeostasis > iron > long-distance iron transport > ferric-citrate complex transporter (FRD)
Identifier: 25.4.2.5.1
Parent bin: Nutrient uptake > metal homeostasis > iron > long-distance iron transport
